Organism: Olea europaea
Source: MapMan bin assignment (PLAZA 5.0)

Genes assigned to this bin (1):
- Oeu027914.1

MapMan bin: Redox homeostasis > glutathione-based redox regulation > glutathione biosynthesis > glutathione synthetase (GS)
Identifier: 10.3.1.2
Parent bin: Redox homeostasis > glutathione-based redox regulation > glutathione biosynthesis
